EMBL GEMs Roseovarius nubinhibens ISM: Lipopolysaccharide Biosynthesis / Recycling
Organism: Roseovarius nubinhibens ISM
15 reactions and 13 genes.
The model file names no subsystems; reactions are grouped by the subsystem or pathway that their identifiers have in BiGG, VMH, KEGG or MetaCyc, so a group may be only a fragment of its pathway.

- D-Arabinose 5-phosphate + H2O + Phosphoenolpyruvate => 3-Deoxy-D-manno-octulosonate 8-phosphate + Phosphate in the cytosol. 3-deoxy -D-manno-octulosonic -acid 8-phosphate synthase (EC 2.5.1.55), encoded by WP_009812588.1.
- H2O + 3-Deoxy-D-manno-octulosonate 8-phosphate => 3-Deoxy-D-manno-2-octulosonate + Phosphate in the cytosol. 3-deoxy-manno-octulosonate-8-phosphatase (EC 3.1.3.45), no gene assigned.
- CTP + 3-Deoxy-D-manno-2-octulosonate => CMP-3-deoxy-D-manno-octulosonate + Diphosphate in the cytosol. 3-deoxy-manno-octulosonate cytidylyltransferase (EC 2.7.7.38), encoded by WP_009813430.1.
- CMP-3-deoxy-D-manno-octulosonate + 2,3,2'3'-Tetrakis(beta-hydroxymyristoyl)-D-glucosaminyl-1,6-beta-D-glucosamine 1,4'-bisphosphate => CMP + H+ + KDO-lipid IV(A) in the cytosol. 3-deoxy-D-manno-octulosonic acid transferase (EC 2.4.99.12), encoded by WP_040618086.1.
- CMP-3-deoxy-D-manno-octulosonate + KDO-lipid IV(A) => CMP + H+ + KDO(2)-lipid IV(A) in the cytosol. 3-deoxy-D-manno-octulosonic acid transferase (EC 2.4.99.13), encoded by WP_040618086.1.
- Dodecanoyl-ACP (n-C12:0ACP) + KDO(2)-lipid IV(A) => Acyl carrier protein + KDO(2)-lipid IV(A) with laurate in the cytosol. Endotoxin Synthesis (lauroyl transferase) (EC 2.3.1.241), encoded by WP_009814278.1.
- (R)-3-Hydroxytetradecanoyl-[acyl-carrier protein] + UDP-N-acetyl-D-glucosamine <=> Acyl carrier protein + UDP-3-O-(3-hydroxytetradecanoyl)-N-acetylglucosamine in the cytosol. UDP-N-acetylglucosamine acyltransferase (EC 2.3.1.129), encoded by WP_009815021.1 or (WP_009812255.1 and WP_009815021.1).
- H2O + UDP-3-O-(3-hydroxytetradecanoyl)-N-acetylglucosamine => Acetate + UDP-3-O-(3-hydroxytetradecanoyl)-D-glucosamine in the cytosol. UDP-3-O-acetylglucosamine deacetylase (EC 3.5.1.108), encoded by WP_009812145.1.
- (R)-3-Hydroxytetradecanoyl-[acyl-carrier protein] + UDP-3-O-(3-hydroxytetradecanoyl)-D-glucosamine => Acyl carrier protein + H+ + UDP-2,3-bis(3-hydroxytetradecanoyl)glucosamine in the cytosol. UDP-3-O-(3-hydroxymyristoyl)glucosamine acyltransferase (EC 2.3.1.191), encoded by WP_009813848.1 or WP_009815249.1.
- 2,3-Bis(3-hydroxytetradecanoyl)-beta-D-glucosaminyl 1-phosphate + UDP-2,3-bis(3-hydroxytetradecanoyl)glucosamine => H+ + Lipid A Disaccharide + UDP in the cytosol. Lipid A disaccaride synthase (EC 2.4.1.182), encoded by WP_009815023.1.
- ATP + Lipid A Disaccharide => ADP + H+ + 2,3,2'3'-Tetrakis(beta-hydroxymyristoyl)-D-glucosaminyl-1,6-beta-D-glucosamine 1,4'-bisphosphate in the cytosol. Tetraacyldisaccharide 4'kinase (EC 2.7.1.130), encoded by WP_009813486.1.
- H2O + UDP-2,3-bis(3-hydroxytetradecanoyl)glucosamine => 2 H+ + 2,3-Bis(3-hydroxytetradecanoyl)-beta-D-glucosaminyl 1-phosphate + UMP in the cytosol. UDP-sugar hydrolase (EC 3.6.1.54), no gene assigned.
- KDO(2)-lipid IV(A) with laurate + Myristoyl-ACP (n-C14:0ACP) => Acyl carrier protein + KDO(2)-lipid (A) in the cytosol. Endotoxin Synthesis (myristoyl transferase) (EC 2.3.1.243), no gene assigned.
- ATP [cytosol] + H2O [cytosol] + KDO(2)-lipid (A) [cytosol] => ADP [cytosol] + H+ [cytosol] + Phosphate [cytosol] + KDO(2)-lipid (A) [periplasm]. Lipid A transport via ABC system (periplasm), encoded by WP_009812251.1 or WP_040617985.1.
- KDO(2)-lipid (A) [periplasm] => KDO(2)-lipid (A) [extracellular space]. Lipid A transport via vector (periplasm to extracellular), no gene assigned.

Genes: WP_009814278.1, WP_009813430.1, WP_009812588.1, WP_009812251.1, WP_040617985.1, WP_009815023.1, WP_040618086.1, WP_009813486.1, WP_009813848.1, WP_009815249.1, WP_009815021.1, WP_009812255.1, WP_009812145.1